Pathway: Fatty acid biosynthesis - Parasphaerochaeta coccoides
KEGG pathway scc00061
Organism: Parasphaerochaeta coccoides (Prokaryotes > Bacteria > Spirochaetota > Parasphaerochaeta)
Genes are placed on KEGG's reference pathway by orthology. The organism may not use every step.
Class: Metabolism > Lipid metabolism

[Fatty acid biosynthesis, elongation (module M00083, complete in this genome)]
(1) Acetyl-[acyl-carrier protein] + Malonyl-[acyl-carrier protein] => Acetoacetyl-[acp]. Acetyl-[acyl-carrier protein] + Malonyl-[acyl-carrier protein] <=> Acetoacetyl-[acp] + CO2 + Acyl-carrier protein (R04355, EC 2.3.1.179). Catalysed by 3-oxoacyl-[acyl-carrier-protein] synthase II: Spico_1560.
(2) Acetoacetyl-[acp] <=> (3R)-3-Hydroxybutanoyl-[acyl-carrier protein]. (3R)-3-Hydroxybutanoyl-[acyl-carrier protein] + NADP+ <=> Acetoacetyl-[acp] + NADPH + H+ (R04533, EC 1.1.1.100). Catalysed by 3-oxoacyl-[acyl-carrier protein] reductase: Spico_1561, Spico_1573.
(3) (3R)-3-Hydroxybutanoyl-[acyl-carrier protein] <=> But-2-enoyl-[acyl-carrier protein]. (3R)-3-Hydroxybutanoyl-[acyl-carrier protein] <=> But-2-enoyl-[acyl-carrier protein] + H2O (R04428, EC 4.2.1.59). Catalysed by 3-hydroxyacyl-[acyl-carrier-protein] dehydratase: Spico_1559.
(4) But-2-enoyl-[acyl-carrier protein] <=> Butyryl-[acp]. Butyryl-[acp] + NAD+ <=> But-2-enoyl-[acyl-carrier protein] + NADH + H+ (R04429, EC 1.3.1.9). Catalysed by enoyl-[acyl-carrier protein] reductase / trans-2-enoyl-CoA reductase (NAD+): Spico_1558.
(5) Butyryl-[acp] + Malonyl-[acyl-carrier protein] => 3-Oxohexanoyl-[acp]. Butyryl-[acp] + Malonyl-[acyl-carrier protein] <=> 3-Oxohexanoyl-[acp] + CO2 + Acyl-carrier protein (R04952, EC 2.3.1.179). Catalysed by 3-oxoacyl-[acyl-carrier-protein] synthase II: Spico_1560.
(6) 3-Oxohexanoyl-[acp] <=> (3R)-3-Hydroxyhexanoyl-[acyl-carrier protein]. (3R)-3-Hydroxyhexanoyl-[acyl-carrier protein] + NADP+ <=> 3-Oxohexanoyl-[acp] + NADPH + H+ (R04953, EC 1.1.1.100). Catalysed by 3-oxoacyl-[acyl-carrier protein] reductase: Spico_1561, Spico_1573.
(7) (3R)-3-Hydroxyhexanoyl-[acyl-carrier protein] <=> trans-Hex-2-enoyl-[acp]. (3R)-3-Hydroxyhexanoyl-[acyl-carrier protein] <=> trans-Hex-2-enoyl-[acp] + H2O (R04954, EC 4.2.1.59). Catalysed by 3-hydroxyacyl-[acyl-carrier-protein] dehydratase: Spico_1559.
(8) trans-Hex-2-enoyl-[acp] <=> Hexanoyl-[acp]. Hexanoyl-[acp] + NAD+ <=> trans-Hex-2-enoyl-[acp] + NADH + H+ (R04955, EC 1.3.1.9). Catalysed by enoyl-[acyl-carrier protein] reductase / trans-2-enoyl-CoA reductase (NAD+): Spico_1558.
(9) Hexanoyl-[acp] + Malonyl-[acyl-carrier protein] => 3-Oxooctanoyl-[acp]. Hexanoyl-[acp] + Malonyl-[acyl-carrier protein] <=> 3-Oxooctanoyl-[acp] + CO2 + Acyl-carrier protein (R04957, EC 2.3.1.179). Catalysed by 3-oxoacyl-[acyl-carrier-protein] synthase II: Spico_1560.
(10) 3-Oxooctanoyl-[acp] <=> (3R)-3-Hydroxyoctanoyl-[acyl-carrier protein]. (3R)-3-Hydroxyoctanoyl-[acyl-carrier protein] + NADP+ <=> 3-Oxooctanoyl-[acp] + NADPH + H+ (R04536, EC 1.1.1.100). Catalysed by 3-oxoacyl-[acyl-carrier protein] reductase: Spico_1561, Spico_1573.
(11) (3R)-3-Hydroxyoctanoyl-[acyl-carrier protein] <=> trans-Oct-2-enoyl-[acp]. (3R)-3-Hydroxyoctanoyl-[acyl-carrier protein] <=> trans-Oct-2-enoyl-[acp] + H2O (R04537, EC 4.2.1.59). Catalysed by 3-hydroxyacyl-[acyl-carrier-protein] dehydratase: Spico_1559.
(12) trans-Oct-2-enoyl-[acp] <=> Octanoyl-[acp]. Octanoyl-[acp] + NAD+ <=> trans-Oct-2-enoyl-[acp] + NADH + H+ (R04958, EC 1.3.1.9). Catalysed by enoyl-[acyl-carrier protein] reductase / trans-2-enoyl-CoA reductase (NAD+): Spico_1558.
(13) Octanoyl-[acp] + Malonyl-[acyl-carrier protein] => 3-Oxodecanoyl-[acp]. Octanoyl-[acp] + Malonyl-[acyl-carrier protein] <=> 3-Oxodecanoyl-[acp] + CO2 + Acyl-carrier protein (R04960, EC 2.3.1.179). Catalysed by 3-oxoacyl-[acyl-carrier-protein] synthase II: Spico_1560.
(14) 3-Oxodecanoyl-[acp] <=> (3R)-3-Hydroxydecanoyl-[acyl-carrier protein]. (3R)-3-Hydroxydecanoyl-[acyl-carrier protein] + NADP+ <=> 3-Oxodecanoyl-[acp] + NADPH (R04534, EC 1.1.1.100). Catalysed by 3-oxoacyl-[acyl-carrier protein] reductase: Spico_1561, Spico_1573.
(15) (3R)-3-Hydroxydecanoyl-[acyl-carrier protein] <=> trans-Dec-2-enoyl-[acp]. (3R)-3-Hydroxydecanoyl-[acyl-carrier protein] <=> trans-Dec-2-enoyl-[acp] + H2O (R04535, EC 4.2.1.59). Catalysed by 3-hydroxyacyl-[acyl-carrier-protein] dehydratase: Spico_1559.
(16) trans-Dec-2-enoyl-[acp] <=> Decanoyl-[acp]. Decanoyl-[acp] + NAD+ <=> trans-Dec-2-enoyl-[acp] + NADH + H+ (R04961, EC 1.3.1.9). Catalysed by enoyl-[acyl-carrier protein] reductase / trans-2-enoyl-CoA reductase (NAD+): Spico_1558.
(17) Decanoyl-[acp] + Malonyl-[acyl-carrier protein] => 3-Oxododecanoyl-[acp]. Decanoyl-[acp] + Malonyl-[acyl-carrier protein] <=> 3-Oxododecanoyl-[acp] + CO2 + Acyl-carrier protein (R04963, EC 2.3.1.179). Catalysed by 3-oxoacyl-[acyl-carrier-protein] synthase II: Spico_1560.
(18) 3-Oxododecanoyl-[acp] <=> (3R)-3-Hydroxydodecanoyl-[acyl-carrier protein]. (3R)-3-Hydroxydodecanoyl-[acyl-carrier protein] + NADP+ <=> 3-Oxododecanoyl-[acp] + NADPH + H+ (R04964, EC 1.1.1.100). Catalysed by 3-oxoacyl-[acyl-carrier protein] reductase: Spico_1561, Spico_1573.
(19) (3R)-3-Hydroxydodecanoyl-[acyl-carrier protein] <=> trans-Dodec-2-enoyl-[acp]. (3R)-3-Hydroxydodecanoyl-[acyl-carrier protein] <=> trans-Dodec-2-enoyl-[acp] + H2O (R04965, EC 4.2.1.59). Catalysed by 3-hydroxyacyl-[acyl-carrier-protein] dehydratase: Spico_1559.
(20) trans-Dodec-2-enoyl-[acp] <=> Dodecanoyl-[acyl-carrier protein]. Dodecanoyl-[acyl-carrier protein] + NAD+ <=> trans-Dodec-2-enoyl-[acp] + NADH + H+ (R04724, EC 1.3.1.9). Catalysed by enoyl-[acyl-carrier protein] reductase / trans-2-enoyl-CoA reductase (NAD+): Spico_1558.
(21) Dodecanoyl-[acyl-carrier protein] + Malonyl-[acyl-carrier protein] => 3-Oxotetradecanoyl-[acp]. Dodecanoyl-[acyl-carrier protein] + Malonyl-[acyl-carrier protein] <=> 3-Oxotetradecanoyl-[acp] + CO2 + Acyl-carrier protein (R04726, EC 2.3.1.179). Catalysed by 3-oxoacyl-[acyl-carrier-protein] synthase II: Spico_1560.
(22) 3-Oxotetradecanoyl-[acp] <=> (3R)-3-Hydroxytetradecanoyl-[acyl-carrier protein]. (3R)-3-Hydroxytetradecanoyl-[acyl-carrier protein] + NADP+ <=> 3-Oxotetradecanoyl-[acp] + NADPH + H+ (R04566, EC 1.1.1.100). Catalysed by 3-oxoacyl-[acyl-carrier protein] reductase: Spico_1561, Spico_1573.
(23) (3R)-3-Hydroxytetradecanoyl-[acyl-carrier protein] <=> trans-Tetradec-2-enoyl-[acp]. (3R)-3-Hydroxytetradecanoyl-[acyl-carrier protein] <=> trans-Tetradec-2-enoyl-[acp] + H2O (R04568, EC 4.2.1.59). Catalysed by 3-hydroxyacyl-[acyl-carrier-protein] dehydratase: Spico_1559.
(24) trans-Tetradec-2-enoyl-[acp] <=> Tetradecanoyl-[acp]. Tetradecanoyl-[acp] + NAD+ <=> trans-Tetradec-2-enoyl-[acp] + NADH + H+ (R04966, EC 1.3.1.9). Catalysed by enoyl-[acyl-carrier protein] reductase / trans-2-enoyl-CoA reductase (NAD+): Spico_1558.
(25) Tetradecanoyl-[acp] + Malonyl-[acyl-carrier protein] => 3-Oxohexadecanoyl-[acp]. Tetradecanoyl-[acp] + Malonyl-[acyl-carrier protein] <=> 3-Oxohexadecanoyl-[acp] + CO2 + Acyl-carrier protein (R04968, EC 2.3.1.179). Catalysed by 3-oxoacyl-[acyl-carrier-protein] synthase II: Spico_1560.
(26) 3-Oxohexadecanoyl-[acp] <=> (3R)-3-Hydroxypalmitoyl-[acyl-carrier protein]. (3R)-3-Hydroxypalmitoyl-[acyl-carrier protein] + NADP+ <=> 3-Oxohexadecanoyl-[acp] + NADPH + H+ (R04543, EC 1.1.1.100). Catalysed by 3-oxoacyl-[acyl-carrier protein] reductase: Spico_1561, Spico_1573.
(27) (3R)-3-Hydroxypalmitoyl-[acyl-carrier protein] <=> trans-Hexadec-2-enoyl-[acp]. (3R)-3-Hydroxypalmitoyl-[acyl-carrier protein] <=> trans-Hexadec-2-enoyl-[acp] + H2O (R04544, EC 4.2.1.59). Catalysed by 3-hydroxyacyl-[acyl-carrier-protein] dehydratase: Spico_1559.
(28) trans-Hexadec-2-enoyl-[acp] <=> Hexadecanoyl-[acp]. Hexadecanoyl-[acp] + NAD+ <=> trans-Hexadec-2-enoyl-[acp] + NADH + H+ (R04969, EC 1.3.1.9). Catalysed by enoyl-[acyl-carrier protein] reductase / trans-2-enoyl-CoA reductase (NAD+): Spico_1558.

[Fatty acid biosynthesis, initiation (module M00082, partly present)]
(1) Acetyl-CoA <=> Malonyl-CoA. ATP + Acetyl-CoA + HCO3- <=> ADP + Orthophosphate + Malonyl-CoA (R00742, EC 6.4.1.2). Catalysed by acetyl-CoA carboxylase, biotin carboxylase subunit: biotin carboxylase (Spico_1564); acetyl-CoA carboxylase carboxyl transferase subunit alpha: Spico_1566; acetyl-CoA carboxylase carboxyl transferase subunit beta: Spico_1565; acetyl-CoA carboxylase biotin carboxyl carrier protein: Spico_1563.
(2) Malonyl-CoA => Malonyl-[acyl-carrier protein]. Malonyl-CoA + Acyl-carrier protein <=> CoA + Malonyl-[acyl-carrier protein] (R01626, EC 2.3.1.39). Catalysed by [acyl-carrier-protein] S-malonyltransferase: Spico_1562.
(3) From the substrate of step 1: Acetyl-CoA => Acetyl-[acyl-carrier protein]. Reaction R01624. No gene is listed for this step.
(4) Acetyl-[acyl-carrier protein] + Malonyl-[acyl-carrier protein] => Acetoacetyl-[acp]. Reaction R04355 (Spico_1560), as in step 1 of module M00083.

[Further reactions]
  Hexadecanoic acid => Palmitoyl-CoA. ATP + Hexadecanoic acid + CoA <=> AMP + Palmitoyl-CoA + Diphosphate (R01280, EC 6.2.1.3). Catalysed by long-chain-fatty-acid---CoA ligase: Spico_0277, Spico_0884, Spico_0899, Spico_0978.
  Acyl-[acyl-carrier protein] + Malonyl-[acyl-carrier protein] => 3-Oxoacyl-[acyl-carrier protein]. Acyl-[acyl-carrier protein] + Malonyl-[acyl-carrier protein] <=> 3-Oxoacyl-[acyl-carrier protein] + CO2 + Acyl-carrier protein (R02768, EC 2.3.1.179). Catalysed by 3-oxoacyl-[acyl-carrier-protein] synthase II: Spico_1560.
  3-Oxoacyl-[acyl-carrier protein] <=> (3R)-3-Hydroxyacyl-[acyl-carrier protein]. (3R)-3-Hydroxyacyl-[acyl-carrier protein] + NADP+ <=> 3-Oxoacyl-[acyl-carrier protein] + NADPH + H+ (R02767, EC 1.1.1.100). Catalysed by 3-oxoacyl-[acyl-carrier protein] reductase: Spico_1561, Spico_1573.
  (3R)-3-Hydroxyacyl-[acyl-carrier protein] <=> trans-2,3-Dehydroacyl-[acyl-carrier protein]. (3R)-3-Hydroxyacyl-[acyl-carrier protein] <=> trans-2,3-Dehydroacyl-[acyl-carrier protein] + H2O (R10208, EC 4.2.1.59). Catalysed by 3-hydroxyacyl-[acyl-carrier-protein] dehydratase: Spico_1559.
  trans-2,3-Dehydroacyl-[acyl-carrier protein] <=> Acyl-[acyl-carrier protein]. Acyl-[acyl-carrier protein] + NAD+ <=> trans-2,3-Dehydroacyl-[acyl-carrier protein] + NADH + H+ (R01403, EC 1.3.1.9). Catalysed by enoyl-[acyl-carrier protein] reductase / trans-2-enoyl-CoA reductase (NAD+): Spico_1558.
  Hexadecanoyl-[acp] + Malonyl-[acyl-carrier protein] => 3-Oxostearoyl-[acp]. Hexadecanoyl-[acp] + Malonyl-[acyl-carrier protein] <=> 3-Oxostearoyl-[acp] + Acyl-carrier protein + CO2 (R07762, EC 2.3.1.179). Catalysed by 3-oxoacyl-[acyl-carrier-protein] synthase II: Spico_1560.
  3-Oxostearoyl-[acp] <=> (3R)-3-Hydroxyoctadecanoyl-[acyl-carrier protein]. 3-Oxostearoyl-[acp] + NADPH + H+ <=> (3R)-3-Hydroxyoctadecanoyl-[acyl-carrier protein] + NADP+ (R07763, EC 1.1.1.100). Catalysed by 3-oxoacyl-[acyl-carrier protein] reductase: Spico_1561, Spico_1573.
  (3R)-3-Hydroxyoctadecanoyl-[acyl-carrier protein] <=> (2E)-Octadecenoyl-[acp]. (3R)-3-Hydroxyoctadecanoyl-[acyl-carrier protein] <=> (2E)-Octadecenoyl-[acp] + H2O (R07764, EC 2.3.1.-, 4.2.1.-). Catalysed by 3-hydroxyacyl-[acyl-carrier-protein] dehydratase: Spico_1559.
  Long-chain fatty acid => Long-chain acyl-CoA. ATP + Long-chain fatty acid + CoA <=> AMP + Diphosphate + Long-chain acyl-CoA (R00390, EC 6.2.1.3). Catalysed by long-chain-fatty-acid---CoA ligase: Spico_0277, Spico_0884, Spico_0899, Spico_0978.

[Other genes on the map]
  Spico_0519: Acyl carrier protein [K02078]

[Modules complete in this genome]
  beta-Oxidation, acyl-CoA synthesis (M00086)
  Fatty acid biosynthesis, elongation (M00083)
